# Redox homeostasis > thiol-based redox regulation > thioredoxin activities > Z-type thioredoxin

Organism: Arabidopsis thaliana
Source: MapMan bin assignment (PLAZA 5.0)

Genes assigned to this bin (1):
- TRX z (Thioredoxin z)

Identifier: 10.4.3.7
Parent bin: Redox homeostasis > thiol-based redox regulation > thioredoxin activities
